Organism: Akanthomyces lecanii RCEF 1005. Proteins placed by automatic annotation (unreviewed entries).

Member: trichodiene synthase (EC 4.2.3.6). Genes: LEL_09746 (A0A168BCG0)
  (2E,6E)-farnesyl diphosphate = trichodiene + diphosphate [RHEA:12052]

Pathway: trichothecene biosynthesis (sesquiterpene biosynthesis) in Akanthomyces lecanii RCEF 1005.
